(R)-pantothenate biosynthesis in Polynucleobacter tropicus

Class: Cofactor biosynthesis. Proteins placed by automatic annotation (unreviewed entries).

Sub-pathway: (R)-pantoate from 3-methyl-2-oxobutanoate
Step 1 of 2: 3-methyl-2-oxobutanoate hydroxymethyltransferase (EC 2.1.2.11). Genes: panB (DCO17_08840, A0A6M9PYN7)
  (6R)-5,10-methylene-5,6,7,8-tetrahydrofolate + 3-methyl-2-oxobutanoate + H2O = 2-dehydropantoate + (6S)-5,6,7,8-tetrahydrofolate [RHEA:11824]
Step 2 of 2: 2-dehydropantoate 2-reductase (EC 1.1.1.169). Genes: DCO17_00990 (A0A6M9Q1J6)
  (R)-pantoate + NADP(+) = 2-dehydropantoate + NADPH + H(+) [RHEA:16233]

Sub-pathway: (R)-pantothenate from (R)-pantoate and beta-alanine
Step 1 of 1: pantoate--beta-alanine ligase (AMP-forming) (EC 6.3.2.1). Genes: panC (DCO17_03830, A0A6M9PYP7)
  (R)-pantoate + beta-alanine + ATP = (R)-pantothenate + AMP + diphosphate + H(+) [RHEA:10912]
